Organism: Triticum aestivum. Proteins placed by automatic annotation (unreviewed entries).

Member: cellulose synthase (UDP-forming) (EC 2.4.1.12). Genes: LOC123143460 (W5GG94), LOC123114184 (A0A341VNV6), TraesCS1A02G116200 (A0A3B5XWH6), LOC123045072 (A0A3B5XXT8), LOC123114600 (A0A3B5YU39), LOC123120720 (A0A3B5YVA1), LOC123180675 (A0A3B5ZQU3), LOC123180992 (A0A3B5ZRZ5), LOC123187455 (A0A3B6AS87), LOC542808 (A0A3B6C060), LOC123051534 (A0A3B6D6K6), LOC123123672 (A0A3B6HZ43), LOC123103847 (A0A3B6KGD5), LOC123105553 (A0A3B6KSF7), LOC123112076 (A0A3B6LL02), LOC123113861 (A0A3B6LUG9), LOC123121610 (A0A3B6MSJ0), LOC123123364 (A0A3B6N0N9), LOC123135952 (A0A3B6PIV6), CesA1 (A0A891ZSI4), CesA (A0A9R1J733)
  [(1->4)-beta-D-glucosyl](n) + UDP-alpha-D-glucose = [(1->4)-beta-D-glucosyl](n+1) + UDP + H(+) [RHEA:19929]
Other members. Genes: LOC542808 (A0ACM8Q2K2)

Pathway: plant cellulose biosynthesis (glycan metabolism) in Triticum aestivum.
